Organism: Usitatibacter rugosus. Proteins placed by automatic annotation (unreviewed entries).

Other members. Genes: lspA (DSM104443_03719, A0A6M4H0H4)

Pathway: lipoprotein biosynthesis (signal peptide cleavage) (protein modification) in Usitatibacter rugosus.
